Organism: Methanosarcina mazei Go1, genome GCF_000007065.1 (Euryarchaeota); 7 of 18 orthologous groups of one pathway present.

- GldA, Glycerol dehydrogenase (COG0371; EC 1.1.1.6): MM_RS03090 (WP_011032541.1, 356 aa)
  glycerol + NAD(+) = dihydroxyacetone + NADH + H(+)
- PksG, 3-hydroxy-3-methylglutaryl CoA synthase (COG3425; EC 2.3.3.10): MM_RS04550 (WP_011032821.1, 349 aa)
  acetoacetyl-CoA + acetyl-CoA + H2O = (3S)-3-hydroxy-3-methylglutaryl-CoA + CoA + H(+)
- HMG1, Hydroxymethylglutaryl-CoA reductase (COG1257; EC 1.1.1.34): MM_RS01825 (WP_011032289.1, 418 aa)
  (R)-mevalonate + 2 NADP(+) + CoA = (3S)-3-hydroxy-3-methylglutaryl-CoA + 2 NADPH + 2 H(+)
- ERG12, Mevalonate kinase (COG1577; EC 2.7.1.36): MM_RS09140 (WP_011033702.1, 301 aa)
  (R)-mevalonate + ATP = (R)-5-phosphomevalonate + ADP + H(+)
- Idi, Isopentenyldiphosphate isomerase (COG1443; EC 5.3.3.2): MM_RS13365 (WP_011034497.1, 170 aa)
  isopentenyl diphosphate = dimethylallyl diphosphate
- LldD, Isopentenyl-diphosphate delta-isomerase (COG1304; EC 5.3.3.2): MM_RS09150 (WP_011033704.1, 365 aa)
  isopentenyl diphosphate = dimethylallyl diphosphate
- IspA, Geranylgeranyl pyrophosphate synthase (COG0142; EC 2.5.1.10): MM_RS04130 (WP_011032739.1, 295 aa), MM_RS09160 (WP_015412074.1, 321 aa)
  isopentenyl diphosphate + (2E)-geranyl diphosphate = (2E,6E)-farnesyl diphosphate + diphosphate
Not found in this genome: GlpA (COG0578), GpsA (COG0240), DAK1 (COG2376), ERG8 (COG3890), MVD1 (COG3407), Dxr (COG0743), IspD (COG1211), IspE (COG1947), IspF (COG0245), IspG (COG0821), IspH (COG0761)

Pathway or system: Isoprenoid biosynthesis.
